IMP biosynthesis via de novo pathway in Neisseria shayeganii 871

Class: Purine metabolism. Proteins placed by automatic annotation (unreviewed entries).

Sub-pathway: IMP from 5-formamido-1-(5-phospho-D-ribosyl)imidazole-4-carboxamide
Step 1 of 1: IMP cyclohydrolase (EC 3.5.4.10); phosphoribosylaminoimidazolecarboxamide formyltransferase (EC 2.1.2.3). Genes: purH2 (HMPREF9371_1175, G4CHT6)
  IMP + H2O = 5-formamido-1-(5-phospho-D-ribosyl)imidazole-4-carboxamide [RHEA:18445]
  (6R)-10-formyltetrahydrofolate + 5-amino-1-(5-phospho-beta-D-ribosyl)imidazole-4-carboxamide = 5-formamido-1-(5-phospho-D-ribosyl)imidazole-4-carboxamide + (6S)-5,6,7,8-tetrahydrofolate [RHEA:22192]

Sub-pathway: N(1)-(5-phospho-D-ribosyl)glycinamide from 5-phospho-alpha-D-ribose 1-diphosphate
Step 1 of 2: amidophosphoribosyltransferase (EC 2.4.2.14). Genes: purF (HMPREF9371_1601, G4CJ12)
  5-phospho-beta-D-ribosylamine + L-glutamate + diphosphate = 5-phospho-alpha-D-ribose 1-diphosphate + L-glutamine + H2O [RHEA:14905]
Step 2 of 2: phosphoribosylamine--glycine ligase (EC 6.3.4.13). Genes: purD (HMPREF9371_2331, G4CL40)
  5-phospho-beta-D-ribosylamine + glycine + ATP = N(1)-(5-phospho-beta-D-ribosyl)glycinamide + ADP + phosphate + H(+) [RHEA:17453]

Sub-pathway: N(2)-formyl-N(1)-(5-phospho-D-ribosyl)glycinamide from N(1)-(5-phospho-D-ribosyl)glycinamide (10-formyl THF route)
Step 1 of 1: phosphoribosylglycinamide formyltransferase 1 (EC 2.1.2.2). Genes: purN (HMPREF9371_1300, G4CI61)
  N(1)-(5-phospho-beta-D-ribosyl)glycinamide + (6R)-10-formyltetrahydrofolate = N(2)-formyl-N(1)-(5-phospho-beta-D-ribosyl)glycinamide + (6S)-5,6,7,8-tetrahydrofolate + H(+) [RHEA:15053]

Sub-pathway: 5-amino-1-(5-phospho-D-ribosyl)imidazole from N(2)-formyl-N(1)-(5-phospho-D-ribosyl)glycinamide
Step 1 of 2: phosphoribosylformylglycinamidine synthase (EC 6.3.5.3). Genes: purL (HMPREF9371_2010, G4CK70)
  N(2)-formyl-N(1)-(5-phospho-beta-D-ribosyl)glycinamide + L-glutamine + ATP + H2O = 2-formamido-N(1)-(5-O-phospho-beta-D-ribosyl)acetamidine + L-glutamate + ADP + phosphate + H(+) [RHEA:17129]
Step 2 of 2: phosphoribosylformylglycinamidine cyclo-ligase (EC 6.3.3.1). Genes: purM (HMPREF9371_2181, G4CKP1)
  2-formamido-N(1)-(5-O-phospho-beta-D-ribosyl)acetamidine + ATP = 5-amino-1-(5-phospho-beta-D-ribosyl)imidazole + ADP + phosphate + H(+) [RHEA:23032]

Sub-pathway: 5-amino-1-(5-phospho-D-ribosyl)imidazole-4-carboxylate from 5-amino-1-(5-phospho-D-ribosyl)imidazole (N5-CAIR route)
Step 1 of 2: 5-(carboxyamino)imidazole ribonucleotide synthase (EC 6.3.4.18). Genes: purK (HMPREF9371_0339, G4CFF0)
  5-amino-1-(5-phospho-beta-D-ribosyl)imidazole + hydrogencarbonate + ATP = 5-carboxyamino-1-(5-phospho-D-ribosyl)imidazole + ADP + phosphate + 2 H(+) [RHEA:19317]
Step 2 of 2: 5-(carboxyamino)imidazole ribonucleotide mutase (EC 5.4.99.18). Genes: purE (HMPREF9371_0295, G4CFA6)
  5-carboxyamino-1-(5-phospho-D-ribosyl)imidazole + H(+) = 5-amino-1-(5-phospho-D-ribosyl)imidazole-4-carboxylate [RHEA:13193]

Sub-pathway: 5-amino-1-(5-phospho-D-ribosyl)imidazole-4-carboxamide from 5-amino-1-(5-phospho-D-ribosyl)imidazole-4-carboxylate
Step 1 of 2: phosphoribosylaminoimidazolesuccinocarboxamide synthase (EC 6.3.2.6). Genes: purC (HMPREF9371_0135, G4CEU6)
  5-amino-1-(5-phospho-D-ribosyl)imidazole-4-carboxylate + L-aspartate + ATP = (2S)-2-[5-amino-1-(5-phospho-beta-D-ribosyl)imidazole-4-carboxamido]succinate + ADP + phosphate + 2 H(+) [RHEA:22628]
Step 2 of 2: adenylosuccinate lyase (EC 4.3.2.2). Genes: purB (HMPREF9371_1468, G4CIM9)
  (2S)-2-[5-amino-1-(5-phospho-beta-D-ribosyl)imidazole-4-carboxamido]succinate = 5-amino-1-(5-phospho-beta-D-ribosyl)imidazole-4-carboxamide + fumarate [RHEA:23920]
  N(6)-(1,2-dicarboxyethyl)-AMP = fumarate + AMP [RHEA:16853]
